A KEGG organism pathway
Organism: Leptospirillum ferrooxidans (Prokaryotes > Bacteria > Nitrospirota > Leptospirillum)
Projected from a reference pathway through KEGG orthologs, so not all of it need apply to this organism.

Genes
* LFE_1641: hypothetical protein [K03767; EC 5.2.1.8]

This pathway is Viral life cycle - HIV-1 - Leptospirillum ferrooxidans.
KEGG pathway lfc03250
Class: Genetic Information Processing > Information processing in viruses
